Regulon: augustus_masked-scaffold02867-abinit-gene-0.1 targets (part 2 of 2)
Species: Castanea mollissima
Database: PlantRegMap

Genes with the motif in their promoter, continued:
g57919, g46069, g45570, g4757, maker-scaffold13801-snap-gene-0.3, g59722, g67693, g7415, augustus_masked-scaffold11451-abinit-gene-0.0, g51742, g41861, g65267, g34357, g62786, g54459, augustus_masked-scaffold20754-abinit-gene-0.0, g36897, g74896, g64369, maker-scaffold01983-augustus-gene-0.38, g1680, maker-scaffold02346-augustus-gene-0.20, g23047, g27752, maker-scaffold00002-augustus-gene-3.25,
g42779, g50604, g23973, g36466, maker-scaffold03576-augustus-gene-0.14, g63853, g5771, g47663, g39579, g42232, g77294, maker-scaffold00247-augustus-gene-0.31, snap_masked-scaffold13370-abinit-gene-0.3, g39748, maker-scaffold01371-augustus-gene-0.32, g14010, g63613, g58990, g12594, maker-scaffold00573-augustus-gene-1.8, g50187, g10167, g24932, g68360, g32852,
maker-scaffold00092-augustus-gene-0.41, g33404, g19571, g41039, g31884, g69653, g5365, g36522, g63386, g13149, g42754, snap_masked-scaffold15412-abinit-gene-0.1, maker-scaffold05645-snap-gene-0.10, g38227, g8027, g73349, g13908, g69827, snap_masked-scaffold03148-abinit-gene-0.15, maker-scaffold00775-snap-gene-0.39, snap_masked-scaffold36769-abinit-gene-0.1, g56702, maker-scaffold05517-snap-gene-0.18, maker-scaffold39907-augustus-gene-0.2, g64220,
g55249, g31174, g53471, g58010, g68712, g783, augustus_masked-scaffold15856-abinit-gene-0.0, g40923, g20068, snap_masked-scaffold05689-abinit-gene-0.12, maker-scaffold00202-augustus-gene-0.28, g32508, g23550, g14388, g28427, g15089, g11077, snap_masked-scaffold01177-abinit-gene-0.20, maker-scaffold03712-snap-gene-0.20, maker-scaffold00407-snap-gene-1.26, augustus_masked-scaffold41229-abinit-gene-0.0, g689, g32207, g52909, g53304,
g75431, g41493, g38635, g30957, g56985, g71130, g67936, augustus_masked-scaffold19076-abinit-gene-0.0, g73067, g60038, maker-scaffold00203-augustus-gene-1.19, g40031, g17386, maker-scaffold07317-snap-gene-0.23, g69062, g23499, g76582, g28933, g20496, g63718, g23646, g20838, g14839, g49842, g8301,
maker-scaffold01789-snap-gene-0.35, maker-scaffold00870-augustus-gene-0.30, augustus_masked-scaffold02362-abinit-gene-0.3, g9834, g9687, g32905, g6537, g22616, maker-scaffold18347-snap-gene-0.3, g61632, g41680, maker-scaffold03270-snap-gene-0.22, g4586, g20680, augustus_masked-scaffold03644-abinit-gene-0.3, g25926, augustus_masked-scaffold12919-abinit-gene-0.1, g31340, augustus_masked-scaffold00346-abinit-gene-1.3, g8431, g2437, maker-scaffold00704-snap-gene-0.43, g66929, g27224, g164,
g22054, g19495, g4860, g35452, g58308, g74600, g15461, g40259, g76150, g64370, snap_masked-scaffold02444-abinit-gene-0.21, g60285, maker-scaffold03422-snap-gene-0.28, g10665, g23265, maker-scaffold05042-augustus-gene-0.7, g44333, g36199, g60076, maker-scaffold01495-snap-gene-0.39, maker-scaffold12110-augustus-gene-0.12, g41866, g2163, g13755, maker-scaffold05163-augustus-gene-0.15,
g4046, g15037, maker-scaffold03540-snap-gene-0.17, g20294, g10185, snap_masked-scaffold38237-abinit-gene-0.2, maker-scaffold00105-augustus-gene-0.38, g52526, g28240, g43087, g22359, g40979, maker-scaffold04447-augustus-gene-0.8, augustus_masked-scaffold02469-abinit-gene-0.7, g78583, g41993, g28950, g52923, augustus_masked-scaffold06103-abinit-gene-0.0, g22681, g34528, g29410, augustus_masked-scaffold06202-abinit-gene-0.3, maker-scaffold00852-augustus-gene-0.16, g2569,
g18861, g41339, g44520, g9896, maker-scaffold06842-snap-gene-0.11, g18102, g49449, g55251, g24007, g61159, g43830, g33369, g55493, g68791, g7088, g67715, g73992, g47761, g74559, g8080, g27156, g38619, g58610, g43668, maker-scaffold01769-snap-gene-0.51,
g58055, g41951, snap_masked-scaffold23433-abinit-gene-0.3, g54904, maker-scaffold31207-snap-gene-0.4, g49516, g57139, g13814, g8082, maker-scaffold00314-augustus-gene-0.32, g57358, g14908, maker-scaffold01018-snap-gene-0.44, g13815, g4340, g73899, g14089, g40931, maker-scaffold07166-augustus-gene-0.9, g55505, g38778, g46017, g59169, g28582, g16141,
g66103, g8426, maker-scaffold00772-augustus-gene-0.58, g54199, g8030, g46580, snap_masked-scaffold02745-abinit-gene-0.26, g60471, g32120, g28587, augustus_masked-scaffold28644-abinit-gene-0.0, g68411, g45184, g45771, g1436, g56580, g77735, g23155, snap_masked-scaffold05514-abinit-gene-0.22, g21866, g66809, g65937, g30064, g49311, g12377,
maker-scaffold27382-augustus-gene-0.2, g71495, g63572, g71812, maker-scaffold28256-augustus-gene-0.2, augustus_masked-scaffold00485-abinit-gene-0.10, g73163, g22999, g64932, maker-scaffold05607-snap-gene-0.22, g69832, g30395, maker-scaffold03752-augustus-gene-0.19, augustus_masked-scaffold00204-abinit-gene-0.0, g26422, g32014, maker-scaffold00399-augustus-gene-0.37, g63247, g4791, maker-scaffold03108-snap-gene-0.11, g42011, g19203, g39805, maker-scaffold02042-augustus-gene-0.20, maker-scaffold07377-snap-gene-0.16,
maker-scaffold09704-augustus-gene-0.7, snap_masked-scaffold03479-abinit-gene-0.11, g20726, g73731, g58482, g19275, g35370, g29819, g21288, g13691, g9591, g10970, g39809, g42258, g73, g39404, g19062, g6808, g32867, g25819, g7592, maker-scaffold07677-snap-gene-0.13, g4740, maker-scaffold01335-augustus-gene-0.53, g11133,
g61866, g50111, g77429, g58698, g75823, g58882, maker-scaffold08329-snap-gene-0.17, g30581, maker-scaffold00281-snap-gene-0.36, g27141, g70264, g22594, maker-scaffold02456-snap-gene-0.21, g39512, g11618, g29694, g44783, g24684, augustus_masked-scaffold20938-abinit-gene-0.2, maker-scaffold13515-augustus-gene-0.5, augustus_masked-scaffold00123-abinit-gene-1.1, g24417, g67811, g43955, g51192,
g9982, g56925, maker-scaffold04035-augustus-gene-0.13, g20429, g22644, g31059, g56427, g31129, maker-scaffold08900-snap-gene-0.20, g66478, g51180, g29206, g55932, g74769, g25669, g76006, g22907, maker-scaffold21033-snap-gene-0.2, g7132, augustus_masked-scaffold02611-abinit-gene-0.0, g13620, g60520, g20288, g61435, g30956,
g50444, g35886, g13302, g17041, g65805, g27169, g64684, g39465, g8315, g63436, g31882, snap_masked-scaffold00453-abinit-gene-1.2, g60687, g2066, g48249, g11140, maker-scaffold11028-augustus-gene-0.4, g45821, g30403, g45589, g58163, maker-scaffold05877-snap-gene-0.15, g48707, g46682, g32181,
snap_masked-scaffold08045-abinit-gene-0.6, g28144, maker-scaffold10720-augustus-gene-0.8, augustus_masked-scaffold04879-abinit-gene-0.4, g17117, g14284, maker-scaffold02824-augustus-gene-0.20, maker-scaffold03599-snap-gene-0.22, g26871, snap_masked-scaffold02508-abinit-gene-0.19, g65142, g32903, g62743, snap_masked-scaffold04587-abinit-gene-0.6, g29454, augustus_masked-scaffold00311-abinit-gene-0.2, g17341, g45942, g52079, g22227, maker-scaffold13618-snap-gene-0.4, g31284, g26625, g28059, g79540,
g36023, g9981, maker-scaffold20195-snap-gene-0.6, g15353, g60381, g19017, g18954, g66249, g57585, g38790, g64287, g60044, g3289, g32739, g31799, maker-scaffold00508-augustus-gene-0.36, g10034, maker-scaffold00193-augustus-gene-0.38, maker-scaffold03621-snap-gene-0.31, g31250, g66568, augustus_masked-scaffold02772-abinit-gene-0.2, g11790, augustus_masked-scaffold03536-abinit-gene-0.1, maker-scaffold02520-snap-gene-0.24,
augustus_masked-scaffold03127-abinit-gene-0.5, g7416, g41062, g29959, augustus_masked-scaffold12322-abinit-gene-0.3, g57007, g53010, g30526, g39949, maker-scaffold00039-augustus-gene-1.26, maker-scaffold02417-augustus-gene-0.21, maker-scaffold02911-augustus-gene-0.16, g73072, g22327, g7600, g31906, g61709, maker-scaffold01255-snap-gene-0.32, augustus_masked-scaffold01447-abinit-gene-0.2, maker-scaffold18753-snap-gene-0.7, g23639, g29741, g6579, g57674, snap_masked-scaffold01527-abinit-gene-0.11,
g52084, maker-scaffold05450-augustus-gene-0.10, g13756, g172, g9391, g61787, maker-scaffold00462-snap-gene-1.17, g59808, g24037, g76678, maker-scaffold20479-snap-gene-0.3, g851, g65691, augustus_masked-scaffold11320-abinit-gene-0.4, g32964, g70116, maker-scaffold09506-snap-gene-0.14, snap_masked-scaffold03892-abinit-gene-0.10, g24244, g26669, g10217, g53362, augustus_masked-scaffold00362-abinit-gene-0.0, maker-scaffold02416-snap-gene-0.23, g39587,
g2481, g14024, augustus_masked-scaffold14110-abinit-gene-0.0, g48919, g53213, g46427, g39142, g18197, g31934, g16693, g63967, g13692, g44812, g77206, augustus_masked-scaffold01321-abinit-gene-0.4, g61714, g11224, g13301, g18676, g49492, g42522, g65977, maker-scaffold30613-snap-gene-0.4, maker-scaffold00114-snap-gene-0.40, g6389,
maker-scaffold08837-snap-gene-0.12, g62905, g31520, g2854, maker-scaffold15960-snap-gene-0.12, g66147, g20289, g72089, g23232, maker-scaffold05509-snap-gene-0.14, g58461, g65398, maker-scaffold02437-snap-gene-0.46, g4423, g10651, g1300, g9126, g65308, g75269, g6127, g44651, g48307, g28372, maker-scaffold08418-augustus-gene-0.8, g22589,
g63183, g53058, g21956, g26547, g60949, g10077, g33468, g36081, augustus_masked-scaffold05895-abinit-gene-0.0, g32132, g23318, g15273, maker-scaffold01621-snap-gene-0.49, g8723, g71854, g10219, g73486, snap_masked-scaffold11196-abinit-gene-0.4, g66477, g16016, g10994, g47912, maker-scaffold00931-snap-gene-0.42, g28228, g30673,
g7301, g59872, augustus_masked-scaffold05351-abinit-gene-0.4, augustus_masked-scaffold03258-abinit-gene-0.4, g4792, g15463, g33558, g36109, g10855, maker-scaffold18775-snap-gene-0.3, g32529, g26664, g16565, g55830, augustus_masked-scaffold01672-abinit-gene-0.1, g26534, augustus_masked-scaffold19540-abinit-gene-0.1, g25450, g64591, g35132, g49605, g54020, g25935, g2109, augustus_masked-scaffold09883-abinit-gene-0.1,
g31896, g38182, g29666, g7684, maker-scaffold03085-augustus-gene-0.18, g7024, g59030, g37031, g29735, g77207, maker-scaffold11278-snap-gene-0.7, maker-scaffold01550-augustus-gene-0.14, g7013, augustus_masked-scaffold02423-abinit-gene-0.4, augustus_masked-scaffold10156-abinit-gene-0.2, g70340, maker-scaffold00803-augustus-gene-0.38, g20095, maker-scaffold03662-snap-gene-0.18, g4085, g59809, g45151, g71327, g50258, g58660,
maker-scaffold01166-augustus-gene-0.31, g11771, g51127, maker-scaffold04945-augustus-gene-0.14, g21569, g17640, g3087, g26702, augustus_masked-scaffold02300-abinit-gene-0.1, g20452, g57323, g55086, g70245, g6976, g378, g30596, g17732, g35667, g37541, g28586, snap_masked-scaffold16593-abinit-gene-0.3, g15590, g19273, g28603, g42120,
g62149, maker-scaffold02713-augustus-gene-0.23, maker-scaffold19882-snap-gene-0.9, g46315, g41460, g992, g63474, g14217, g52667, g7012, maker-scaffold10518-augustus-gene-0.11, g1659, maker-scaffold12387-snap-gene-0.6, g5660, maker-scaffold02699-augustus-gene-0.15, g24106, g22477, maker-scaffold05998-snap-gene-0.11, g46242, g36898, augustus_masked-scaffold01718-abinit-gene-0.5, g71244, g57366, g41880, g37528,
g9648, g44106, augustus_masked-scaffold25224-abinit-gene-0.0, g9689, g43359, g64417, g24351, maker-scaffold28304-augustus-gene-0.2, augustus_masked-scaffold07854-abinit-gene-0.6, g11169, g40823, g30320, g64404, g61686, g15703, g26097, augustus_masked-scaffold33861-abinit-gene-0.0, g55959, maker-scaffold08646-snap-gene-0.6, g5235, g16017, g55085, g23711, g20295, g20979,
augustus_masked-scaffold05655-abinit-gene-0.5, g9957, g13746, maker-scaffold05781-snap-gene-0.18, augustus_masked-scaffold00466-abinit-gene-0.9, g784, g23233, g8347, g59108, g62456, g23794, augustus_masked-scaffold05591-abinit-gene-0.5, g8018, g74928, g32075, maker-scaffold04811-augustus-gene-0.8, g17395, g16706, g23143, g9958, g34758, g61043, g15213, g52577, maker-scaffold00319-snap-gene-0.45,
maker-scaffold02075-snap-gene-0.25, maker-scaffold18353-snap-gene-0.8, g52153, g7094, g33280, g64884, g67582, maker-scaffold20493-snap-gene-0.3, g4975, g2403, g21540, maker-scaffold00344-augustus-gene-0.30, g59891, g20443, g43824, g55193, g35055, g70040, g7141, g2093, g31448, g17276, augustus_masked-scaffold09596-abinit-gene-0.4, g54069, g46980,
g8020, g14806, g64430, g75570, g58225, maker-scaffold04189-snap-gene-0.19, maker-scaffold00418-augustus-gene-0.45, g4718, g12291, g61702, g35187, maker-scaffold40859-snap-gene-0.6, g8964, g12919, g20281, g6912, g34332, g53363, g1298, maker-scaffold26290-augustus-gene-0.2, g76052, g35558, snap_masked-scaffold20936-abinit-gene-0.2, g33717, g26589,
g20637, g27747, g65824, g3641, augustus_masked-scaffold18232-abinit-gene-0.1, g34530, g9460, maker-scaffold13555-augustus-gene-0.6, g32966, g78954, g61636, g14287, g41829, g6167, g40812, maker-scaffold00657-snap-gene-0.38, g15529, g24313, g13136, maker-scaffold00951-snap-gene-0.36, g45434, g20619, g39387, g25381, g28989,
g21286, g15369, g17479, g7548, g68405, g29747, maker-scaffold00246-augustus-gene-0.27, g690, g29113, g42974, g70540, g26695, maker-scaffold25847-snap-gene-0.3, g18178, g31253, g64740, g5804, augustus_masked-scaffold06989-abinit-gene-0.0, augustus_masked-scaffold02734-abinit-gene-0.0, snap_masked-scaffold00001-abinit-gene-1.37, g56588, g8015, g32082, g59364, maker-scaffold02639-snap-gene-0.14,
augustus_masked-scaffold03898-abinit-gene-0.3, g51288, g31568, g38246, g5080, g21224, snap_masked-scaffold06830-abinit-gene-0.8, g21287, augustus_masked-scaffold06296-abinit-gene-0.5, g66763, g2257, g51419, g45463, maker-scaffold00541-snap-gene-0.48, g11791, g38355, g1263, g56221, g24255, augustus_masked-scaffold10997-abinit-gene-0.0, g40903, g36725, augustus_masked-scaffold01945-abinit-gene-0.4, g6068, g45869,
augustus_masked-scaffold11954-abinit-gene-0.3, g45714, g893, g43589, g60753, g11795, maker-scaffold03940-augustus-gene-0.18, augustus_masked-scaffold00301-abinit-gene-0.15, snap_masked-scaffold15627-abinit-gene-0.3, g6852, g55618, maker-scaffold01221-augustus-gene-0.25, maker-scaffold04451-augustus-gene-0.16, g6447, g69960, maker-scaffold15253-snap-gene-0.10, augustus_masked-scaffold03679-abinit-gene-0.5, snap_masked-scaffold10881-abinit-gene-0.8, g35254, g7528, g23922, g70646, maker-scaffold01448-snap-gene-0.26, snap_masked-scaffold02080-abinit-gene-0.10, g66325,
g34066, g72132, snap_masked-scaffold02243-abinit-gene-0.26, g8307, g31635, g37426, g46083, maker-scaffold18414-augustus-gene-0.5, snap_masked-scaffold22027-abinit-gene-0.2, g4160, g15230, g4484, g29041, g41208, g56998, maker-scaffold02295-snap-gene-0.24, g43100, maker-scaffold07393-augustus-gene-0.9, maker-scaffold02895-augustus-gene-0.22, augustus_masked-scaffold01395-abinit-gene-0.0, g9100, g55235, g69998, g42496, g50637,
g15344, g37344, g57930, g66148, g36504, g1299, g2365, g72998, g35176, g13968, g38411, g22513, g26878
